One subsystem of 2758443.3 (emmamglass/ProbioticsAndWomensHealth), a genome-scale metabolic model of Mixta mediterraneensis: 17 reactions and 16 genes.
The model file names no subsystems; reactions are grouped by the subsystem or pathway that their identifiers have in BiGG, VMH, KEGG or MetaCyc, so a group may be only a fragment of its pathway.
Identifiers like pva:Pvag_0105 are KEGG genes, often of other species, which seem to stand in for this genome's matching genes.

1. Isopropylmalate Isomerase, EC 4.2.1.33
   3-Isopropylmalate ⇌ 2-Isopropylmaleate + H2O  (cytosol)
   Genes: pva:Pvag_0105 or pva:Pvag_0106

2. Isopropylmalate Isomerase, EC 4.2.1.33
   2-Isopropylmalate ⇌ H2O + 2-Isopropylmaleate  (cytosol)
   Genes: pva:Pvag_0105 or pva:Pvag_0106

3. (R)-2-Methylmalate Hydro-Lyase, EC 4.2.1.35
   D-Citramalate ⇌ H2O + Citraconate  (cytosol)
   Genes: pva:Pvag_0105 or pva:Pvag_0106

4. 2-methylmaleate hydratase
   Citraconate + H2O ⇌ D-erythro-3-Methylmalate  (cytosol)
   Genes: pva:Pvag_0105 or pva:Pvag_0106

5. (2R,3S)-3-methylmalate:NAD+ oxidoreductase, EC 1.1.1.85
   NAD + D-erythro-3-Methylmalate → NADH + CO2 + 2-Oxobutyrate  (cytosol)
   Genes: pam:PANA_0705

6. Acetolactate Synthase, EC 2.2.1.6
   Pyruvate + H+ + 2-Oxobutyrate ⇌ CO2 + 2-Aceto-2-hydroxybutanoate  (cytosol)
   Genes: pva:Pvag_3110 or pagg:AL522_07520 or rub:GBA63_11955 or pagc:BEE12_06020 or pao:Pat9b_0651

7. (S)-2-Aceto-2-hydroxybutanoate:NADP+ oxidoreductase (isomerizing), EC 1.1.1.86, 5.4.99.3
   2-Aceto-2-hydroxybutanoate ⇌ (R)-3-Hydroxy-3-methyl-2-oxopentanoate  (cytosol)
   Genes: pagc:BEE12_05990

8. (R)-2,3-Dihydroxy-3-methylpentanoate:NADP+ oxidoreductase, EC 1.1.1.86
   NADP + 2,3-Dihydroxy-3-methylvalerate ⇌ NADPH + H+ + (R)-3-Hydroxy-3-methyl-2-oxopentanoate  (cytosol)
   Genes: pagc:BEE12_05990

9. (S)-2-acetolactate pyruvate-lyase (carboxylating), EC 2.2.1.6, 4.1.3.18
   2 Pyruvate + H+ → CO2 + (2S)-2-hydroxy-2-methyl-3-oxobutanoate  (cytosol)
   Genes: pva:Pvag_3110 or pagg:AL522_07520 or rub:GBA63_11955 or pagc:BEE12_06020 or pao:Pat9b_0651

10. (R)-2,3-Dihydroxy-3-methylbutanoate:NADP+ oxidoreductase (isomerizing), EC 1.1.1.86
   NADPH + H+ + (2S)-2-hydroxy-2-methyl-3-oxobutanoate ⇌ NADP + (2R)-2,3-dihydroxy-3-methylbutanoate  (cytosol)
   Genes: pagc:BEE12_05990

11. (R)-2,3-Dihydroxy-3-methylbutanoate hydro-lyase, EC 4.2.1.9
   (2R)-2,3-dihydroxy-3-methylbutanoate → 3-Methyl-2-oxobutanoate + H2O  (cytosol)
   Genes: pao:Pat9b_3837

12. Valine--Pyruvate Aminotransferase, EC 2.6.1.66
   L-Valine + Pyruvate ⇌ L-Alanine + 3-Methyl-2-oxobutanoate  (cytosol)
   Genes: pstw:DSJ_00055 or pdis:D8B20_11720 or lhk:LHK_02491 or nei:BG910_00260

13. 2-Isopropylmalate Synthase, EC 2.3.3.13, 4.1.3.12
   H2O + Acetyl-CoA + 3-Methyl-2-oxobutanoate → CoA + H+ + 2-Isopropylmalate  (cytosol)
   Genes: pam:PANA_0706 or rim:ROI_02210

14. (S)-2-Acetolactate methylmutase, EC 1.1.1.86, 5.4.99.3
   (2S)-2-hydroxy-2-methyl-3-oxobutanoate ⇌ 2-Oxo-3-hydroxyisovalerate  (cytosol)
   Genes: pagc:BEE12_05990

15. (R)-2,3-Dihydroxy-3-methylbutanoate:NADP+ oxidoreductase, EC 1.1.1.86
   NADP + 2,3-Dihydroxy-isovalerate ⇌ NADPH + H+ + 2-Oxo-3-hydroxyisovalerate  (cytosol)
   Genes: pagc:BEE12_05990

16. (2R,3S)-3-isopropylmalate:NAD+ oxidoreductase, EC 1.1.1.85
   NAD + 3-Isopropylmalate ⇌ 2-isopropyl-3-oxosuccinate + NADH + H+  (cytosol)
   Genes: pam:PANA_0705

17. Dihydroxy-Acid Dehydratase, EC 4.2.1.9
   2,3-Dihydroxy-3-methylvalerate → 3MOP + H2O  (cytosol)
   Genes: pao:Pat9b_3837

Genes: pva:Pvag_0105, pva:Pvag_0106, pva:Pvag_3110, pagg:AL522_07520, rub:GBA63_11955, pagc:BEE12_06020, pao:Pat9b_0651, pam:PANA_0705, pao:Pat9b_3837, pstw:DSJ_00055, pdis:D8B20_11720, lhk:LHK_02491, nei:BG910_00260, pam:PANA_0706, rim:ROI_02210, pagc:BEE12_05990

Subsystem: Valine, leucine and isoleucine biosynthesis